Organism: Bifidobacterium subtile. Proteins placed by automatic annotation (unreviewed entries).

Sub-pathway: ppGpp from GTP
Step 1 of 2: GTP diphosphokinase (EC 2.7.6.5). Genes: BISU_1098 (A0A087E8G0)
  GTP + ATP = guanosine 3'-diphosphate 5'-triphosphate + AMP [RHEA:22088]

Pathway: ppGpp biosynthesis (purine metabolism) in Bifidobacterium subtile.
